# Chromatin organisation > histone chaperone activities > histone chaperone (NASP)

Organism: Gossypium hirsutum
Source: MapMan bin assignment (PLAZA 5.0)

Genes assigned to this bin (6):
- Gohir.A02G161600
- Gohir.A11G045000
- Gohir.D11G048500
- Gohir.D03G018900
- Gohir.A11G188200
- Gohir.D11G194700

Identifier: 12.2.5
Parent bin: Chromatin organisation > histone chaperone activities
